# Hepatocellular carcinoma - Mus musculus (house mouse)
KEGG pathway mmu05225
Organism: Mus musculus (house mouse) (Eukaryotes > Animals > Mammals > Rodents)
Class: Human Diseases > Cancer: specific types

Hepatocellular carcinoma (HCC) is a major type of primary liver cancer and one of the rare human neoplasms etiologically linked to viral factors. It has been shown that, after HBV/HCV infection and alcohol or aflatoxin B1 exposure, genetic and epigenetic changes occur. The recurrent mutated genes were found to be highly enriched in multiple key driver signaling processes, including telomere maintenance, TP53, cell cycle regulation, the Wnt/beta-catenin pathway (CTNNB1 and AXIN1), the phosphatidylinositol-3 kinase (PI3K)/AKT/mammalian target of rapamycin (mTOR) pathway. Recent studies using whole-exome sequencing have revealed recurrent mutations in new driver genes involved in the chromatin remodelling (ARID1A and ARID2) and the oxidative stress (NFE2L2) pathways.

[Interactions and regulation]
- Tgfa activates Egfr.
- Egfr activates Shc1 group (Shc1, Shc3, Shc2, Shc4) and Pik3ca group (Pik3ca, Pik3cd, Pik3r1, Pik3r2, Pik3r3, Pik3cb).
- Egfr indirectly activates Plcg1/Plcg2.
- Shc1 group activates Grb2.
- Grb2 activates Sos1/Sos2.
- Sos1/Sos2 activates Hras/Kras/Nras.
- Hras/Kras/Nras activates Braf/Raf1/Araf.
- Braf/Raf1/Araf activates Map2k1/Map2k2 by phosphorylation.
- Map2k1/Map2k2 activates Mapk1/Mapk3 by phosphorylation.
- Plcg1/Plcg2 activates D-myo-Inositol 1,4,5-trisphosphate and Diacylglycerol.
- Diacylglycerol activates Prkca/Prkcb/Prkcg.
- Prkca/Prkcb/Prkcg activates Elk1.
- D-myo-Inositol 1,4,5-trisphosphate indirectly activates Calcium cation.
- Calcium cation activates Prkca/Prkcb/Prkcg.
- Pik3ca group activates Phosphatidylinositol-3,4,5-trisphosphate.
- Phosphatidylinositol-3,4,5-trisphosphate activates Akt1/Akt2/Akt3.
- Akt1/Akt2/Akt3 indirectly activates Mtor.
- Akt1/Akt2/Akt3 inhibits Bad.
- Bad inhibits Bcl2l1.
- Mtor activates Rps6kb2/Rps6kb1.
- Rb1 has lost its interaction with E2f1/E2f3/E2f2.
- Igf2 activates Igf1r.
- Igf1r activates Shc1 group and Pik3ca group.
- The complex of Tert + Terc activates DNA.
- Pten has lost its interaction with Phosphatidylinositol-3,4,5-trisphosphate.
- Trp53 has lost its interaction with Cdkn1a, Gadd45a/Gadd45b/Gadd45g, Bax, Bak1, Ddb2 and Polk.
- Cdkn2a has lost its interaction with the complex of Cdk4/Cdk6 + Ccnd1.
- The complex of Cdk4/Cdk6 + Ccnd1 phosphorylates Rb1.
- Rb1 dissociates from E2f1/E2f3/E2f2.
- Tgfb1/Tgfb2/Tgfb3 activates the complex of Tgfbr1 + Tgfbr2.
- The complex of Tgfbr1 + Tgfbr2 has lost its interaction with Smad2/Smad3.
- Smad2/Smad3 binds Smad4.
- Wnt8a group (Wnt8a, Wnt9a, Wnt1, Wnt10a, Wnt10b, Wnt11, Wnt9b, Wnt2, Wnt2b, Wnt3, Wnt3a, Wnt4, Wnt5a, Wnt5b, Wnt6, Wnt7a, Wnt7b, Wnt8b, Wnt16) activates the complex of Lrp5/Lrp6 + Fzd1 group (Fzd1, Fzd3, Fzd4, Fzd5, Fzd6, Fzd7, Fzd8, Fzd9, Fzd2, Fzd10).
- Fzd1 group activates Dvl1/Dvl2/Dvl3.
- Dvl1/Dvl2/Dvl3 binds Frat1/Frat2/Peg12.
- Dvl1/Dvl2/Dvl3 inhibits Gsk3b.
- Superoxide inhibits Keap1.
- Keap1 inhibits Nfe2l2.
- Acrolein inhibits Keap1.
- Hydroperoxyl radical inhibits Keap1.
- 4-Hydroxynonenal inhibits Keap1.
- The complex of Axin1/Axin2 + Apc/Apc2 + Gsk3b inhibits the complex of Csnk1a1 + Ctnnb1 by phosphorylation.
- Hydrogen peroxide inhibits Keap1.
- Nitric oxide inhibits Keap1.
- Ctnnb1 activates Lef1 group (Lef1, Tcf7, Tcf7l1, Tcf7l2).
- Lef1 group induces expression of Myc and Ccnd1.
- Hydroxyl radical inhibits Keap1.
- Nfe2l2 induces expression of Hmox1, Nqo1, Gsta13 group (Gsta13, Gsta5, Gstt3, Gsta1, Gsta2, Gsta3, Gsta4, Gstm1, Gstm2, Gstm3, Gstm4, Gstm5, Gstm6, Gstp2, Gstp1, Gstt1, Gstt2, Gsto1, Mgst2, Gstp3, Mgst1, Mgst3, Gsto2, Gstm7, Gstt4) and Txnrd3/Txnrd2/Txnrd1.
- Hgf activates Met.
- Met activates Grb2 and Gab1.
- Gab1 activates Pik3ca group.
- Akt1/Akt2/Akt3 inhibits Bad by phosphorylation.
- The complex of Arid1b/Arid1a + Actb/Actg1 + Dpf1/Dpf3/Phf10 + Actl6a/Actl6b + Smarcd3/Smarcd2/Smarcd1 + Smarce1 binds the complex of Smarcb1 + Smarcc1/Smarcc2 + Smarca4/Smarca2.
- The complex of Smarcb1 + Smarcc1/Smarcc2 + Smarca4/Smarca2 binds the complex of Arid2 + Pbrm1 + Smarce1 + Brd7 + Actb/Actg1 + Actl6a/Actl6b + Smarcd3/Smarcd2/Smarcd1 + Dpf1/Dpf3/Phf10.

[Genes]
- Gsta13 (100042295): Glutathione S-transferase A1 [K00799; EC 2.5.1.18]
- Gsta5 (100042314): Glutathione S-transferase A2-like [K00799; EC 2.5.1.18]
- Gstp-ps (100042625): glutathione S-transferase P 2-like [K23790; EC 2.5.1.18]
- Gstt3 (103140): glutathione S-transferase theta-3 isoform 1 [K00799; EC 2.5.1.18]
- Ddb2 (107986): DNA damage-binding protein 2 isoform 1 [K10140]
- Braf (109880): serine/threonine-protein kinase B-raf [K04365; EC 2.7.11.1]
- Raf1 (110157): RAF proto-oncogene serine/threonine-protein kinase isoform 1 [K04366; EC 2.7.11.1]
- Actb (11461): actin, cytoplasmic 1 [K05692]
- Actg1 (11465): actin, cytoplasmic 2 isoform 1 [K05692]
- Akt1 (11651): RAC-alpha serine/threonine-protein kinase isoform 1 [K04456; EC 2.7.11.1]
- Akt2 (11652): RAC-beta serine/threonine-protein kinase [K04456; EC 2.7.11.1]
- Apc (11789): adenomatous polyposis coli protein isoform 2 [K02085]
- Araf (11836): serine/threonine-protein kinase A-Raf isoform 1 [K08845; EC 2.7.11.1]
- Axin1 (12005): axin-1 isoform 2 [K02157]
- Axin2 (12006): axin-2 [K04385]
- Bad (12015): bcl2-associated agonist of cell death isoform 1 [K02158]
- Bak1 (12018): bcl-2 homologous antagonist/killer [K14021]
- Bax (12028): apoptosis regulator BAX isoform 1 [K02159]
- Bcl2l1 (12048): bcl-2-like protein 1 isoform a [K04570]
- Ctnnb1 (12387): catenin beta-1 [K02105]
- Ccnd1 (12443): G1/S-specific cyclin-D1 isoform 2 [K04503]
- Cdk4 (12567): cyclin-dependent kinase 4 isoform 1 [K02089; EC 2.7.11.22]
- Cdk6 (12571): cyclin-dependent kinase 6 [K02091; EC 2.7.11.22]
- Cdkn1a (12575): cyclin-dependent kinase inhibitor 1 [K06625]
- Cdkn2a (12578): cyclin-dependent kinase inhibitor 2A isoform p19ARF [K06621]
- Gadd45a (13197): growth arrest and DNA damage-inducible protein GADD45 alpha [K04402]
- Dvl1 (13542): segment polarity protein dishevelled homolog DVL-1 isoform 1 [K02353]
- Dvl2 (13543): segment polarity protein dishevelled homolog DVL-2 [K02353]
- Dvl3 (13544): segment polarity protein dishevelled homolog DVL-3 isoform 1 [K02353]
- E2f1 (13555): transcription factor E2F1 isoform a [K17454]
- E2f3 (13557): transcription factor E2F3 isoform E2f3a [K06620]
- Egfr (13649): epidermal growth factor receptor isoform 1 precursor [K04361; EC 2.7.10.1]
- Elk1 (13712): ETS domain-containing protein Elk-1 [K04375]
- Frat1 (14296): proto-oncogene FRAT1 [K03069]
- Fzd1 (14362): frizzled-1 precursor [K02432]
- Fzd3 (14365): frizzled-3 precursor [K02329]
- Fzd4 (14366): frizzled-4 precursor [K02354]
- Fzd5 (14367): frizzled-5 precursor [K02375]
- Fzd6 (14368): frizzled-6 isoform 1 precursor [K02376]
- Fzd7 (14369): frizzled-7 precursor [K02432]
- Fzd8 (14370): frizzled-8 precursor [K02375]
- Fzd9 (14371): frizzled-9 precursor [K02842]
- Gab1 (14388): GRB2-associated-binding protein 1 isoform 2 [K09593]
- Grb2 (14784): growth factor receptor-bound protein 2 [K04364]
- Gsta1 (14857): glutathione S-transferase A1 [K00799; EC 2.5.1.18]
- Gsta2 (14858): glutathione S-transferase A2 [K00799; EC 2.5.1.18]
- Gsta3 (14859): glutathione S-transferase A3 isoform a [K00799; EC 2.5.1.18]
- Gsta4 (14860): glutathione S-transferase A4 [K00799; EC 2.5.1.18]
- Gstm1 (14862): glutathione S-transferase Mu 1 isoform 2 [K00799; EC 2.5.1.18]
- Gstm2 (14863): glutathione S-transferase Mu 2 [K00799; EC 2.5.1.18]
- Gstm3 (14864): glutathione S-transferase Mu 3 [K00799; EC 2.5.1.18]
- Gstm4 (14865): glutathione S-transferase Mu 4 isoform 1 [K00799; EC 2.5.1.18]
- Gstm5 (14866): glutathione S-transferase Mu 5 [K00799; EC 2.5.1.18]
- Gstm6 (14867): glutathione S-transferase Mu 6 isoform 4 [K00799; EC 2.5.1.18]
- Gstp2 (14869): glutathione S-transferase P 2 [K23790; EC 2.5.1.18]
- Gstp1 (14870): glutathione S-transferase P 1 [K23790; EC 2.5.1.18]
- Gstt1 (14871): glutathione S-transferase theta-1 isoform 1 [K00799; EC 2.5.1.18]
- Gstt2 (14872): glutathione S-transferase theta-2 [K00799; EC 2.5.1.18]
- Gsto1 (14873): glutathione S-transferase omega-1 [K00799; EC 2.5.1.18]
- Hgf (15234): hepatocyte growth factor isoform 1 preproprotein [K05460]
- Hmox1 (15368): heme oxygenase 1 [K00510; EC 1.14.14.18]
- Hras (15461): GTPase HRas isoform 1 [K02833]
- Igf1r (16001): insulin-like growth factor 1 receptor precursor [K05087; EC 2.7.10.1]
- Igf2 (16002): insulin-like growth factor II isoform 2 preproprotein [K13769]
- Kras (16653): GTPase KRas isoform 2 [K07827]
- Lef1 (16842): lymphoid enhancer-binding factor 1 isoform a [K04492]
- Lrp5 (16973): low-density lipoprotein receptor-related protein 5 precursor [K03068]
- Lrp6 (16974): low-density lipoprotein receptor-related protein 6 precursor [K03068]
- Smad2 (17126): mothers against decapentaplegic homolog 2 isoform 1 [K04500]
- Smad3 (17127): mothers against decapentaplegic homolog 3 [K04500, K23605]
- Smad4 (17128): mothers against decapentaplegic homolog 4 isoform 1 [K04501]
- Met (17295): hepatocyte growth factor receptor isoform a precursor [K05099; EC 2.7.10.1]
- Myc (17869): myc proto-oncogene protein isoform a [K04377]
- Gadd45b (17873): growth arrest and DNA damage-inducible protein GADD45 beta [K04402]
- Nfe2l2 (18024): nuclear factor erythroid 2-related factor 2 isoform 1 [K05638]
- Nqo1 (18104): NAD(P)H dehydrogenase [quinone] 1 [K00355; EC 1.6.5.2]
- Nras (18176): GTPase NRas [K07828]
- Pik3ca (18706): phosphatidylinositol 4,5-bisphosphate 3-kinase catalytic subunit alpha isoform [K00922; EC 2.7.1.153]
- Pik3cd (18707): phosphatidylinositol 4,5-bisphosphate 3-kinase catalytic subunit delta isoform isoform a [K00922; EC 2.7.1.153]
- Pik3r1 (18708): phosphatidylinositol 3-kinase regulatory subunit alpha isoform 2 [K02649]
- Pik3r2 (18709): phosphatidylinositol 3-kinase regulatory subunit beta isoform 1 [K02649]
- Pik3r3 (18710): phosphatidylinositol 3-kinase regulatory subunit gamma isoform 1 [K02649]
- Prkca (18750): protein kinase C alpha type [K02677; EC 2.7.11.13]
- Prkcb (18751): protein kinase C beta type isoform 2 [K02677, K19662; EC 2.7.11.13, 2.7.11.13]
- Prkcg (18752): protein kinase C gamma type isoform 1 [K19663; EC 2.7.11.13]
- Plcg1 (18803): 1-phosphatidylinositol 4,5-bisphosphate phosphodiesterase gamma-1 [K01116; EC 3.1.4.11]
- Pten (19211): phosphatidylinositol 3,4,5-trisphosphate 3-phosphatase and dual-specificity protein phosphatase PTEN [K01110; EC 3.1.3.16, 3.1.3.48, 3.1.3.67]
- Rb1 (19645): retinoblastoma-associated protein [K06618]
- Shc1 (20416): SHC-transforming protein 1 isoform a [K06279]
- Shc3 (20418): SHC-transforming protein 3 [K17448]
- Smarca4 (20586): transcription activator BRG1 isoform 3 [K11647; EC 5.6.2.-]
- Smarcb1 (20587): SWI/SNF-related matrix-associated actin-dependent regulator of chromatin subfamily B member 1 isoform 1 [K11648]
- Smarcc1 (20588): SWI/SNF complex subunit SMARCC1 [K11649]
- Sos1 (20662): son of sevenless homolog 1 [K03099]
- Sos2 (20663): son of sevenless homolog 2 [K03099]
- Wnt8a (20890): protein Wnt-8a precursor [K00714]
- Mgst2 (211666): microsomal glutathione S-transferase 2 isoform 1 [K00799; EC 2.5.1.18]
- Frat2 (212398): GSK-3-binding protein FRAT2 [K03096]
- Tcf7 (21414): transcription factor 7 isoform 1 [K02620]
- Tcf7l1 (21415): transcription factor 7-like 1 isoform 1 [K04490]
- Tcf7l2 (21416): transcription factor 7-like 2 isoform 1 [K04491]
- Shc2 (216148): SHC-transforming protein 2 [K17447]
- Wnt9a (216795): protein Wnt-9a precursor [K01064]
- Terc (21748): telomerase RNA component [K22183]
- Tert (21752): telomerase reverse transcriptase isoform 1 [K11126; EC 2.7.7.49]
- Tgfa (21802): protransforming growth factor alpha isoform 1 preproprotein [K08774]
- Tgfb1 (21803): transforming growth factor beta-1 proprotein preproprotein [K13375]
- Tgfb2 (21808): transforming growth factor beta-2 proprotein isoform 1 preproprotein [K13376]
- Tgfb3 (21809): transforming growth factor beta-3 proprotein precursor [K13377]
- Tgfbr1 (21812): TGF-beta receptor type-1 isoform 1 precursor [K04674; EC 2.7.11.30]
- Tgfbr2 (21813): TGF-beta receptor type-2 isoform 2 precursor [K04388; EC 2.7.11.30]
- Trp53 (22059): cellular tumor antigen p53 isoform a [K04451]
- Wnt1 (22408): proto-oncogene Wnt-1 precursor [K03209]
- Wnt10a (22409): protein Wnt-10a precursor [K01357]
- Wnt10b (22410): protein Wnt-10b precursor [K01357]
- Wnt11 (22411): protein Wnt-11 isoform a precursor [K01384]
- Wnt9b (22412): protein Wnt-9b precursor [K01064]
- Wnt2 (22413): protein Wnt-2 precursor [K00182]
- Wnt2b (22414): protein Wnt-2b [K00182]
- Wnt3 (22415): proto-oncogene Wnt-3 precursor [K00312]
- Wnt3a (22416): protein Wnt-3a precursor [K00312]
- Wnt4 (22417): protein Wnt-4 precursor [K00408]
- Wnt5a (22418): protein Wnt-5a isoform 1 precursor [K00444]
- Wnt5b (22419): protein Wnt-5b precursor [K00444]
- Wnt6 (22420): protein Wnt-6 precursor [K00445]
- Wnt7a (22421): protein Wnt-7a isoform 1 precursor [K00572]
- Wnt7b (22422): protein Wnt-7b isoform 1 precursor [K00572]
- Wnt8b (22423): protein Wnt-8b precursor [K00714]
- Gstp3 (225884): glutathione S-transferase P-like isoform 2 [K23790; EC 2.5.1.18]
- Txnrd3 (232223): thioredoxin reductase 3 isoform 1 [K22182; EC 1.8.1.9]
- Plcg2 (234779): 1-phosphatidylinositol 4,5-bisphosphate phosphodiesterase gamma-2 [K05859; EC 3.1.4.11]
- Akt3 (23797): RAC-gamma serine/threonine-protein kinase [K04456; EC 2.7.11.1]
- Apc2 (23805): adenomatous polyposis coli protein 2 isoform 2 precursor [K02085]
- Gadd45g (23882): growth arrest and DNA damage-inducible protein GADD45 gamma [K04402]
- Arid1b (239985): AT-rich interactive domain-containing protein 1B [K11653]
- E2f2 (242705): transcription factor E2F2 isoform 1 [K09389]
- Map2k1 (26395): dual specificity mitogen-activated protein kinase kinase 1 isoform 1 [K04368; EC 2.7.12.2]
- Map2k2 (26396): dual specificity mitogen-activated protein kinase kinase 2 isoform 1 [K04369; EC 2.7.12.2]
- Mapk1 (26413): mitogen-activated protein kinase 1 [K04371; EC 2.7.11.24]
- Mapk3 (26417): mitogen-activated protein kinase 3 [K04371; EC 2.7.11.24]
- Txnrd2 (26462): thioredoxin reductase 2, mitochondrial isoform 2 precursor [K22182; EC 1.8.1.9]
- Brd7 (26992): bromodomain-containing protein 7 isoform 1 [K11723]
- Polk (27015): DNA polymerase kappa isoform a [K03511; EC 2.7.7.7]
- Shc4 (271849): SHC-transforming protein 4 [K17449]
- Peg12 (27412): paternally expressed 12 [K03069]
- Dpf1 (29861): zinc finger protein neuro-d4 isoform 2 [K22198]
- Txnrd1 (50493): thioredoxin reductase 1, cytoplasmic isoform 2 [K22182; EC 1.8.1.9]
- Keap1 (50868): kelch-like ECH-associated protein 1 [K10456]
- Actl6a (56456): actin-like protein 6A [K11340]
- Mgst1 (56615): microsomal glutathione S-transferase 1 isoform 1 [K00799; EC 2.5.1.18]
- Gsk3b (56637): glycogen synthase kinase-3 beta isoform 1 [K03083; EC 2.7.11.26]
- Mtor (56717): serine/threonine-protein kinase mTOR [K07203; EC 2.7.11.1]
- Fzd2 (57265): frizzled-2 precursor [K02235]
- Smarce1 (57376): SWI/SNF-related matrix-associated actin-dependent regulator of chromatin subfamily E member 1 [K11651]
- Rps6kb2 (58988): ribosomal protein S6 kinase beta-2 [K04688; EC 2.7.11.1]
- Mgst3 (66447): glutathione S-transferase 3, mitochondrial [K00799; EC 2.5.1.18]
- Pbrm1 (66923): protein polybromo-1 isoform 1 [K11757]
- Smarcd3 (66993): SWI/SNF-related matrix-associated actin-dependent regulator of chromatin subfamily D member 3 [K11650]
- Smarcc2 (68094): SWI/SNF complex subunit SMARCC2 isoform 1 [K11649]
- Gsto2 (68214): glutathione S-transferase omega-2 [K00799; EC 2.5.1.18]
- Gstm7 (68312): glutathione S-transferase Mu 7 isoform 1 [K00799; EC 2.5.1.18]
- Dpf3 (70127): zinc finger protein DPF3 isoform 1 [K22198]
- Phf10 (72057): PHD finger protein 10 isoform 2 [K22197]
- Rps6kb1 (72508): ribosomal protein S6 kinase beta-1 isoform 1 [K04688; EC 2.7.11.1]
- Pik3cb (74769): phosphatidylinositol 4,5-bisphosphate 3-kinase catalytic subunit beta isoform [K00922; EC 2.7.1.153]
- Gstt4 (75886): glutathione S-transferase theta-4 [K00799; EC 2.5.1.18]
- Arid2 (77044): AT-rich interactive domain-containing protein 2 [K11765]
- Actl6b (83766): actin-like protein 6B isoform 1 [K11652]
- Smarcd2 (83796): SWI/SNF-related matrix-associated actin-dependent regulator of chromatin subfamily D member 2 isoform 1 [K11650]
- Smarcd1 (83797): SWI/SNF-related matrix-associated actin-dependent regulator of chromatin subfamily D member 1 isoform 1 [K11650]
- Csnk1a1 (93687): casein kinase I isoform alpha isoform 4 [K08957; EC 2.7.11.1]
- Wnt16 (93735): protein Wnt-16 precursor [K01558]
- Arid1a (93760): AT-rich interactive domain-containing protein 1A isoform 1 [K11653]
- Fzd10 (93897): frizzled-10 precursor [K02842]
